RNA processing > organelle machinery > pre-mRNA splicing > mitochondrial RNA splicing
Marchantia polymorpha, MapMan bin assignment (PLAZA 5.0)

Identifier: 16.11.4.2
Parent bin: RNA processing > organelle machinery > pre-mRNA splicing
Child terms with annotated genes: RNA processing > organelle machinery > pre-mRNA splicing > mitochondrial RNA splicing > group-II intron splicing (1); RNA processing > organelle machinery > pre-mRNA splicing > mitochondrial RNA splicing > splicing factor (RUG3) (1); RNA processing > organelle machinery > pre-mRNA splicing > mitochondrial RNA splicing > splicing factor (CFM9) (1)

RNA processing > organelle machinery > pre-mRNA splicing > mitochondrial RNA splicing > group-II intron splicing (1):
Mapoly0039s0077

RNA processing > organelle machinery > pre-mRNA splicing > mitochondrial RNA splicing > splicing factor (RUG3) (1):
- Mapoly0026s0073

RNA processing > organelle machinery > pre-mRNA splicing > mitochondrial RNA splicing > splicing factor (CFM9) (1):
- Mapoly0031s0027
